# RNA biosynthesis > RNA polymerase III-dependent transcription > TFIIIb transcription factor complex > component BDP1

Organism: Oropetium thomaeum
Source: MapMan bin assignment (PLAZA 5.0)

Genes assigned to this bin (1):
- Ot_Chr1_g09284

Identifier: 15.4.3.2
Parent bin: RNA biosynthesis > RNA polymerase III-dependent transcription > TFIIIb transcription factor complex
